Organism: Mycolicibacterium anyangense. Proteins placed by automatic annotation (unreviewed entries).

Member: tRNA (guanine(46)-N(7))-methyltransferase (EC 2.1.1.33). Genes: trmB (MANY_43380, A0A6N4WIJ2)
  guanosine(46) in tRNA + S-adenosyl-L-methionine = N(7)-methylguanosine(46) in tRNA + S-adenosyl-L-homocysteine [RHEA:42708]

Pathway: N(7)-methylguanine-tRNA biosynthesis (trna modification) in Mycolicibacterium anyangense.
